D-tagatose 6-phosphate degradation in Floricoccus tropicus

Class: Carbohydrate metabolism. Proteins placed by automatic annotation (unreviewed entries).

Sub-pathway: D-glyceraldehyde 3-phosphate and glycerone phosphate from D-tagatose 6-phosphate
Step 1 of 2: tagatose-6-phosphate kinase (EC 2.7.1.144). Genes: BG261_10215 (A0A1E8GP31)
  D-tagatofuranose 6-phosphate + ATP = D-tagatofuranose 1,6-bisphosphate + ADP + H(+) [RHEA:12420]
